Clusters of the STRING functional association network
Organism: Ovis aries
Each line gives the genes, then the name.

SPNS1, SLC29A3, MFSD11, SLC29A1, SVOPL, MFSD3, MFSD9, MFSD10, MFSD14B, MFSD5, MFSD2B, MFSD14A, SPNS2 -> Mixed, incl. Tetracycline resistance protein TetA/multidrug resistance protein MdtG, and Protein spinster-like
MFSD11, MFSD3, MFSD14B, MFSD5, MFSD2B, MFSD14A, SPNS2 -> Mixed, incl. Tetracycline resistance protein TetA/multidrug resistance protein MdtG, and acetyl-CoA transport
SPNS1, SLC29A3, SLC29A1, SVOPL, MFSD9, MFSD10 -> Mixed, incl. Nucleoside transporter, and Protein spinster-like
MFSD1, SV2B, SLC49A3, SV2C, SV2A -> Synaptic vesicle protein SV2, and MFS/sugar transport protein
BTN2A2, ZNF205, SLC17A2, SLC43A3, SLC17A9, NAT9, SVOP -> Mixed, incl. Guanine transport, and Guanine nucleotide transmembrane transporter activity
ITM2A, SLC35E3, PTPRU, SLC35C1, PTP4A3, SLC20A2, SLC35G1, W5P3T2_SHEEP, RAB14, SHISAL2A, TRIM13, SLC41A3, ABITRAM, SLC35B4, MRS2, SLC35D2, SPRYD7, SLC35C2, MFSD4B, HSDL1, SLC35D1, C1orf141, SLC37A2, CNNM1, SLC37A4, ATPSCKMT, PDZD3, NIPAL1, SLC35B3, SLC41A2, SLC35A3, IGDCC4, SLC35E1, SLC20A1, SLC35A4 -> Mixed, incl. Transport of nucleotide sugars, and Phosphate ion transmembrane transport
ITM2A, SLC35E3, SLC35C1, SLC20A2, SLC35G1, W5P3T2_SHEEP, RAB14, SLC35B4, SLC35D2, SLC35C2, SLC35D1, C1orf141, SLC37A2, SLC37A4, SLC35B3, SLC35A3, SLC35E1, SLC20A1, SLC35A4 -> Mixed, incl. Transport of nucleotide sugars, and Sugar phosphate transporter domain
SLC35E3, SLC35C1, SLC35G1, W5P3T2_SHEEP, SLC35B4, SLC35D2, SLC35C2, SLC35D1, C1orf141, SLC35B3, SLC35E1, SLC35A4 -> Sugar phosphate transporter domain, and Transport of nucleotide sugars
SLC35E3, SLC35C1, SLC35G1, SLC35C2, SLC35D1, SLC35E1 -> Sugar phosphate transporter domain
PTPRU, TRIM13, SLC41A3, ABITRAM, MRS2, SPRYD7, HSDL1, ATPSCKMT, PDZD3, NIPAL1, SLC41A2, IGDCC4 -> Mixed, incl. Mitochondrial magnesium ion transmembrane transport, and Cyclase inhibitor activity
ABITRAM, MRS2, HSDL1, PDZD3, SLC41A2 -> Mixed, incl. Cyclase inhibitor activity, and Glycine cleavage H-protein
SLC39A1, SLC17A3, SLC10A6, LOC101121993, CP, LOC101107153, HEPH, SLC30A2, SLC30A5, SLC39A13, W5PA92_SHEEP, UBE3C, CCS, SLC10A7, SLC39A7, ATOX1, ATP7B, SLC39A5, SLC39A14, SLC30A6, W5PMQ3_SHEEP, SLC30A1, SLC35F5, SLC30A10, SLC39A12, SLC39A8, SLC39A4, SLC39A3, W5PWC9_SHEEP, W5PWR7_SHEEP, SLC30A9, SLC16A8, SLC6A15, SLC40A1, W5Q7N0_SHEEP, W5Q7P5_SHEEP, W5Q7R5_SHEEP, QSOX1, LOC101117184, LOC101117955, ATP7A, MT3, MT4, SLC30A7, SLC30A3, SLC39A2, SLC12A6, MTF1, SLC30A4, SLC39A9 -> Zinc ion transport, and Copper ion transport
SLC39A1, LOC101121993, CP, LOC101107153, HEPH, SLC30A2, SLC30A5, SLC39A13, W5PA92_SHEEP, UBE3C, CCS, SLC39A7, ATOX1, ATP7B, SLC39A5, SLC39A14, SLC30A6, W5PMQ3_SHEEP, SLC30A1, SLC30A10, SLC39A12, SLC39A8, SLC39A4, SLC39A3, W5PWC9_SHEEP, SLC30A9, SLC16A8, SLC6A15, SLC40A1, W5Q7R5_SHEEP, LOC101117184, LOC101117955, ATP7A, MT3, MT4, SLC30A7, SLC30A3, SLC39A2, MTF1, SLC30A4, SLC39A9 -> Zinc ion transport, and Copper ion transport
SLC39A1, SLC30A2, SLC30A5, SLC39A13, UBE3C, SLC39A7, SLC39A5, SLC39A14, SLC30A6, W5PMQ3_SHEEP, SLC30A10, SLC39A12, SLC39A8, SLC39A4, SLC39A3, W5PWC9_SHEEP, SLC30A9, SLC16A8, SLC6A15, SLC30A7, SLC30A3, SLC39A2, SLC30A4, SLC39A9 -> Zinc ion transport
SLC39A1, SLC30A5, SLC39A7, SLC39A5, SLC39A14, SLC30A6, W5PMQ3_SHEEP, SLC39A8, SLC39A4, SLC39A3, W5PWC9_SHEEP, SLC30A7, SLC39A2, SLC30A4, SLC39A9 -> Zinc/iron permease, and Zinc transporter Msc2-like
SLC30A5, SLC39A7, SLC39A5, SLC30A6, SLC39A4, SLC39A3, W5PWC9_SHEEP, SLC30A7, SLC39A2, SLC39A9 -> ZIP Zinc transporter, and Zinc transporter Msc2-like
SLC30A5, SLC30A6, SLC39A4, W5PWC9_SHEEP, SLC39A2 -> Zinc ion transmembrane transporter activity
DHX33, DHX36, FAM50A, DDX19A, DDX50, DDX21, DHX8, DDX39A, DHX29, C9orf78, DHX57, NKAPL, GLE1, DDX43, DDX25, CACTIN, PRKRIP1, NKAP, DDX1, DDX53, SDE2, W5QF89_SHEEP, W5QF92_SHEEP -> DEAD/DEAH box helicase domain, and NF-kappa-B-activating protein
DHX33, DHX36, DDX19A, DDX50, DDX21, DHX29, DHX57, GLE1, DDX43, DDX25, DDX1, DDX53 -> Mixed, incl. Positive regulation of dendritic cell cytokine production, and Oligonucleotide/oligosaccharide-binding (OB)-fold
SLC30A2, SLC39A13, SLC30A10, SLC39A12, SLC16A8, SLC6A15 -> Mixed, incl. Cation efflux family, and Proline:sodium symporter activity
LOC101121993, CP, LOC101107153, HEPH, W5PA92_SHEEP, CCS, ATOX1, ATP7B, SLC30A1, SLC40A1, W5Q7R5_SHEEP, LOC101117184, LOC101117955, ATP7A, MT3, MT4, MTF1 -> Copper ion transport, and Metallothionein
DHX33, DHX36, DDX50, DDX21, DDX1 -> Positive regulation of dendritic cell cytokine production
LOC101121993, CP, LOC101107153, HEPH, W5PA92_SHEEP, CCS, ATOX1, ATP7B, SLC40A1, ATP7A, MT3, MT4 -> Heavy metal-associated domain, HMA, and Multicopper oxidase
W5PA92_SHEEP, CCS, ATOX1, ATP7B, ATP7A -> Heavy metal-associated domain, HMA
SLC17A3, SLC35F5, W5Q7N0_SHEEP, W5Q7P5_SHEEP, SLC12A6 -> Lead ion transport, and Hypotonic salinity response
W5NT00_SHEEP, ABCC3, FBXW2, IBTK, WDFY2, HCCS, TBC1D31, APBA3, ANKRD9, ERAP2, EMX2, PTPRB, DNAJC17 -> Mostly uncharacterized, incl. WD repeat and FYVE domain-containing protein 1/2, and PTPRJ, transmembrane domain
ABCC3, IBTK, APBA3, ANKRD9, DNAJC17 -> Mixed, incl. Spliceosomal complex disassembly, and Multi drug resistance-associated protein
FBXW2, WDFY2, TBC1D31, ERAP2, EMX2, PTPRB -> Mixed, incl. WD repeat and FYVE domain-containing protein 1/2, and PTPRJ, transmembrane domain
FAM170A, W5NRT1_SHEEP, IREB2, W5NS11_SHEEP, HFE, NCOA4, W5NYB9_SHEEP, W5P158_SHEEP, W5P2H7_SHEEP, W5P3I7_SHEEP, HAMP, FTL-2, TSACC, LOC101117015, LOC101103343, FBXL5, TAPT1, NUPR2, W5PN31_SHEEP, W5PP88_SHEEP, KCNJ14, NTN5, GLYATL3, HSD17B14, DHDH, FTL, W5PTF6_SHEEP, NSUN7, W5PTN1_SHEEP, W5PVJ0_SHEEP, SLC7A11, FTH1, W5Q1G9_SHEEP, W5Q1H4_SHEEP, TFR2, FTMT, ERFE, FTH1-2, W5QA26_SHEEP, PAM, W5QBH5_SHEEP, CRYGA, TMPRSS6, W5QD35_SHEEP, SPACA4, MIOX, TFRC, W5QH82_SHEEP, HJV -> Mixed, incl. Ferric iron binding, and HFE-transferrin receptor complex
FAM170A, W5NRT1_SHEEP, IREB2, W5NS11_SHEEP, HFE, NCOA4, W5NYB9_SHEEP, W5P158_SHEEP, W5P2H7_SHEEP, W5P3I7_SHEEP, HAMP, LOC101117015, LOC101103343, FBXL5, TAPT1, W5PN31_SHEEP, W5PP88_SHEEP, GLYATL3, W5PTF6_SHEEP, NSUN7, W5PTN1_SHEEP, W5PVJ0_SHEEP, SLC7A11, FTH1, W5Q1G9_SHEEP, W5Q1H4_SHEEP, TFR2, FTMT, ERFE, FTH1-2, W5QA26_SHEEP, PAM, W5QBH5_SHEEP, TMPRSS6, W5QD35_SHEEP, TFRC, W5QH82_SHEEP, HJV -> Ferritin, and HFE-transferrin receptor complex
FAM170A, W5NRT1_SHEEP, W5NS11_SHEEP, NCOA4, W5NYB9_SHEEP, W5P158_SHEEP, W5P2H7_SHEEP, W5P3I7_SHEEP, LOC101117015, W5PN31_SHEEP, W5PP88_SHEEP, GLYATL3, W5PTF6_SHEEP, W5PTN1_SHEEP, W5PVJ0_SHEEP, SLC7A11, FTH1, W5Q1G9_SHEEP, W5Q1H4_SHEEP, FTMT, FTH1-2, W5QA26_SHEEP, PAM, W5QBH5_SHEEP, W5QD35_SHEEP, W5QH82_SHEEP -> Ferritin, and Nuclear coactivator
W5NRT1_SHEEP, W5NS11_SHEEP, NCOA4, W5P158_SHEEP, W5P2H7_SHEEP, W5P3I7_SHEEP, LOC101117015, W5PN31_SHEEP, W5PP88_SHEEP, W5PTF6_SHEEP, W5PTN1_SHEEP, SLC7A11, FTH1, W5Q1G9_SHEEP, W5Q1H4_SHEEP, FTH1-2, W5QA26_SHEEP, W5QBH5_SHEEP -> Ferritin
W5NRT1_SHEEP, W5NS11_SHEEP, W5P158_SHEEP, W5P2H7_SHEEP, W5PP88_SHEEP, W5PTF6_SHEEP, W5PTN1_SHEEP, W5Q1G9_SHEEP, W5Q1H4_SHEEP, W5QA26_SHEEP, W5QBH5_SHEEP -> Ferritin
W5NRT1_SHEEP, W5NS11_SHEEP, W5P2H7_SHEEP, W5PP88_SHEEP, W5QA26_SHEEP, W5QBH5_SHEEP -> Ferritin
NCOA4, LOC101117015, W5PN31_SHEEP, SLC7A11, FTH1-2 -> Mixed, incl. Nuclear coactivator, and Glutamate homeostasis
IREB2, HFE, HAMP, LOC101103343, FBXL5, TAPT1, NSUN7, TFR2, ERFE, TMPRSS6, TFRC, HJV -> Mixed, incl. HFE-transferrin receptor complex, and Aconitase A, swivel domain
HFE, HAMP, TFR2, TFRC, HJV -> HFE-transferrin receptor complex
FTL-2, TSACC, NUPR2, KCNJ14, NTN5, HSD17B14, DHDH, FTL, CRYGA, SPACA4, MIOX -> Mostly uncharacterized, incl. Nuclear protein 1-like, and Gfo/Idh/MocA-like oxidoreductase, C-terminal
KCNJ14, NTN5, HSD17B14, DHDH, SPACA4, MIOX -> Mixed, incl. Gfo/Idh/MocA-like oxidoreductase, C-terminal, and UNC-6/NTR/C345C module
FTL-2, TSACC, NUPR2, FTL, CRYGA -> Mixed, incl. Nuclear protein 1-like, and Beta/gamma crystallins
